UDP-N-acetyl-alpha-D-glucosamine biosynthesis in Natronorubrum thiooxidans

Class: Nucleotide-sugar biosynthesis. Proteins placed by automatic annotation (unreviewed entries).

Sub-pathway: UDP-N-acetyl-alpha-D-glucosamine from N-acetyl-alpha-D-glucosamine 1-phosphate
Step 1 of 1: UDP-N-acetylglucosamine diphosphorylase (EC 2.7.7.23); glucosamine-1-phosphate N-acetyltransferase (EC 2.3.1.157). Genes: SAMN05421752_109180 (A0A1N7G3N3)
  N-acetyl-alpha-D-glucosamine 1-phosphate + UTP + H(+) = UDP-N-acetyl-alpha-D-glucosamine + diphosphate [RHEA:13509]
  alpha-D-glucosamine 1-phosphate + acetyl-CoA = N-acetyl-alpha-D-glucosamine 1-phosphate + CoA + H(+) [RHEA:13725]
